# Fructose and mannose metabolism - Bradyrhizobium diazoefficiens USDA 110
KEGG pathway bja00051
Organism: Bradyrhizobium diazoefficiens USDA 110 (Prokaryotes > Bacteria > Alphaproteobacteria > Bradyrhizobium)
The steps and any description are KEGG's general ones. This genome's genes are matched to them by orthology.
Class: Metabolism > Carbohydrate metabolism

GDP-Man biosynthesis, Fru-6P => GDP-Man (module M01000, complete in this genome)
1. D-Fructose 6-phosphate <=> D-Mannose 6-phosphate. D-Mannose 6-phosphate <=> D-Fructose 6-phosphate (R00772, EC 5.3.1.8). Catalysed by mannose-6-phosphate isomerase: bll5145; mannose-1-phosphate guanylyltransferase / mannose-6-phosphate isomerase: manC (bll5919).
2. D-Mannose 6-phosphate <=> D-Mannose 1-phosphate (R01818, EC 5.4.2.8). Catalysed by phosphomannomutase / phosphoglucomutase: bll8126.
3. D-Mannose 1-phosphate => GDP-mannose. GTP + D-Mannose 1-phosphate <=> Diphosphate + GDP-mannose (R00885, EC 2.7.7.13). Catalysed by mannose-1-phosphate guanylyltransferase / mannose-6-phosphate isomerase: manC.

GDP-L-Fuc biosynthesis, GDP-Man => GDP-L-Fuc (module M01016, complete in this genome)
1. GDP-mannose => GDP-4-dehydro-6-deoxy-D-mannose. GDP-mannose <=> GDP-4-dehydro-6-deoxy-D-mannose + H2O (R00888, EC 4.2.1.47). Catalysed by GDPmannose 4,6-dehydratase: noeL (bll1631), gmd (bll5465).
2. GDP-4-dehydro-6-deoxy-D-mannose => GDP-L-fucose. GDP-L-fucose + NADP+ <=> GDP-4-dehydro-6-deoxy-D-mannose + NADPH + H+ (R05692, EC 1.1.1.271). Catalysed by GDP-L-fucose synthase: nolK (bll1630), fcl (bll5464).

Further reactions
D-Fructose => D-Fructose 6-phosphate. ATP + D-Fructose <=> ADP + D-Fructose 6-phosphate (R00760, EC 2.7.1.4). Catalysed by fructokinase: blr3227.
D-Fructose 6-phosphate => D-Fructose 1,6-bisphosphate. ATP + D-Fructose 6-phosphate <=> ADP + D-Fructose 1,6-bisphosphate (R00756, EC 2.7.1.11). Catalysed by 6-phosphofructokinase 2: blr4659; ATP-dependent phosphofructokinase / diphosphate-dependent phosphofructokinase: bll2850.
D-Fructose 1,6-bisphosphate => D-Fructose 6-phosphate. D-Fructose 1,6-bisphosphate + H2O <=> D-Fructose 6-phosphate + Orthophosphate (R00762, EC 3.1.3.11). Catalysed by fructose 1,6-bisphosphate aldolase/phosphatase: bll2851; fructose-1,6-bisphosphatase I: cbbF (blr2581); fructose-1,6-bisphosphatase II / sedoheptulose-1,7-bisphosphatase: blr4363.
D-Fructose 6-phosphate <=> D-Fructose 1,6-bisphosphate. Diphosphate + D-Fructose 6-phosphate <=> Orthophosphate + D-Fructose 1,6-bisphosphate (R00764, EC 2.7.1.90). Catalysed by ATP-dependent phosphofructokinase / diphosphate-dependent phosphofructokinase: bll2850.
D-Fructose 1,6-bisphosphate <=> D-Glyceraldehyde 3-phosphate. D-Fructose 1,6-bisphosphate <=> Glycerone phosphate + D-Glyceraldehyde 3-phosphate (R01068, EC 4.1.2.13). Catalysed by fructose 1,6-bisphosphate aldolase/phosphatase: bll2851; fructose-bisphosphate aldolase, class I: bll1520; fructose-bisphosphate aldolase, class II: cbbA (blr2584), bll1521.
D-Glyceraldehyde 3-phosphate <=> Glycerone phosphate (R01015, EC 5.3.1.1). Catalysed by triosephosphate isomerase (TIM): tpiA (bll4807).
D-Fructose 1-phosphate <=> Glycerone phosphate + D-Glyceraldehyde (R02568, EC 4.1.2.13). Catalysed by fructose 1,6-bisphosphate aldolase/phosphatase: bll2851; fructose-bisphosphate aldolase, class I: bll1520; fructose-bisphosphate aldolase, class II: cbbA, bll1521.
D-Mannose => D-Mannose 6-phosphate. Protein N(pi)-phospho-L-histidine + D-Mannose <=> Protein histidine + D-Mannose 6-phosphate (R02630, EC 2.7.1.191). Catalysed by mannose PTS system EIIA component: blr8147.
GDP-mannose => GDP-D-mannuronate. GDP-mannose + H2O + 2 NAD+ <=> GDP-D-mannuronate + 2 NADH + 2 H+ (R00880, EC 1.1.1.132). Catalysed by GDP-mannose 6-dehydrogenase: blr6296.
2-Dehydro-3-deoxy-L-rhamnonate => 2,4-Diketo-3-deoxy-L-fuconate. 2-Dehydro-3-deoxy-L-rhamnonate + NAD+ <=> 2,4-Diketo-3-deoxy-L-fuconate + NADH + H+ (R11339, EC 1.1.1.401). Catalysed by 2-dehydro-3-deoxy-L-rhamnonate dehydrogenase (NAD+): bll6359, bll3655, fabG (bll3913).
alpha-D-Glucose <=> D-Fructose (R00878, EC 5.3.1.5). Catalysed by xylose isomerase: xylA (blr1120).
L-Fuculose 1-phosphate => (S)-Lactaldehyde + Glycerone phosphate. L-Fuculose 1-phosphate <=> Glycerone phosphate + (S)-Lactaldehyde (R02262, EC 4.1.2.17). Catalysed by L-fuculose-phosphate aldolase: blr3542, bll6170.
L-Fucose => L-Fucono-1,5-lactone. L-Fucose + NAD+ <=> L-Fucono-1,5-lactone + NADH + H+ (R08926, EC 1.1.1.122). Catalysed by D-threo-aldose 1-dehydrogenase: blr1124.
L-Fucono-1,5-lactone => L-Fuconate. L-Fucono-1,5-lactone + H2O <=> L-Fuconate (R10689, EC 3.1.1.120). Catalysed by L-fucono-1,5-lactonase: blr1125.
2-Dehydro-3-deoxy-L-fuconate => 2,4-Diketo-3-deoxy-L-fuconate. 2-Dehydro-3-deoxy-L-fuconate + NAD+ <=> 2,4-Diketo-3-deoxy-L-fuconate + NADH + H+ (R10690, EC 1.1.1.434). Catalysed by 2-dehydro-3-deoxy-L-fuconate 4-dehydrogenase: bll3914.

Modules complete in this genome
GDP-L-Fuc biosynthesis, GDP-Man => GDP-L-Fuc (M01016)
GDP-Man biosynthesis, Fru-6P => GDP-Man (M01000)
